Organism: Brachypodium distachyon
Source: BrachypodiumCyc table of 20230103 (computationally predicted pathway/genome database)

Reactions in order:
1. ethanol + NAD+ <=> acetaldehyde + NADH + H+ (EC 1.1.1.1)
   enzyme: alcohol dehydrogenase, encoded by Bradi4g22630, Bradi4g22620, Bradi4g22610, Bradi3g55220, Bradi3g49740, Bradi3g20810, Bradi1g71890, Bradi1g71880, Bradi1g21308, Bradi1g21305, Bradi1g21300
2. acetaldehyde + H2O + NAD+ => acetate + NADH + 2 H+ (EC 1.2.1.3)
   no enzyme is linked to this step in the database
3. coenzyme A + acetate + ATP <=> acetyl-CoA + diphosphate + AMP (EC 6.2.1.1)
   enzyme: acetyl-CoA synthetase (AMP-forming), encoded by Bradi1g04830, Bradi1g64630, Bradi1g64640, Bradi3g44620, Bradi4g29410, Bradi5g08890

Genes (17): Bradi4g22630, Bradi4g22620, Bradi4g22610, Bradi3g55220, Bradi3g49740, Bradi3g20810, Bradi1g71890, Bradi1g71880, Bradi1g21308, Bradi1g21305, Bradi1g21300, Bradi1g04830, Bradi1g64630, Bradi1g64640, Bradi3g44620, Bradi4g29410, Bradi5g08890

This is the pathway ethanol degradation II

Identifier: PWY66-21
Pathway class: Ethanol Degradation
Evidence in the reference record: computational

Summary (from the reference record of this pathway):
Trees, unlike herbaceous and lower plants, seem to have constitutively high levels of alcohol dehydrogenase activity in their leaves. Ethanol, the substrate for this enzyme, has been detected in the xylem sap of poplar [PMID 16666209], and ethanol levels in the transpiration stream may rise after fermentation occurs in flooded roots. Trees may use alcohol dehydrogenase-dependent oxidative ethanol degradation to recover the carbon and energy that are invested in ethanol production [PMID 12231807]. There is good evidence for the existence of this pathway in poplar. First of all, when radiolabeled ethanol is applied to exised leaves, labeled acetate is produced [PMID 12231807]. This could be achieved using alcohol dehydrogenase (depicted in this pathway) or catalase as shown in ethanol degradation IV. Alcohol dehydrogenase activity can be detected in poplar leaves, stems, and roots [PMID 16665586, 16666209], indicating that this version of the pathway is likely to exist. In humans, this ethanol degradation pathway begins with conversion of ethanol to acetaldehyde by cytosolic alcohol dehydrogenase. The resulting acetaldehyde passes into the mitochondrial compartment where it is converted to acetate (by mitochondrial aldehyde dehydrogenase).. Plants have both cytosolic and mitochondrial aldehyde dehydrogenases [PMID 16656475] and it is not clear what subcellular movements of intermediate compounds occur in poplar. Experimental support for the last step in this pathway has also been obtained. Labeled TCA cycle intermediates can be identified during ethanol feeding experiments, which is consistent with the labeled acetate being converted to acetyl-CoA and then fed into primary metabolism [PMID 12231807]. Four distinct human ethanol degradation pathways have been described - three oxidative pathways and one nonoxidative pathway (see MetaCyc). The exact set of ethanol degradation mechanisms present in poplar trees have not yet been determined.
